Molybdopterin biosynthesis in Caulifigura coniformis

Class: Cofactor biosynthesis. Proteins placed by automatic annotation (unreviewed entries).

Member: molybdopterin adenylyltransferase (EC 2.7.7.75). Genes: mog (Pan44_48800, A0A517SL18)
  molybdopterin + ATP + H(+) = adenylyl-molybdopterin + diphosphate [RHEA:31331]
Member: molybdopterin molybdotransferase (EC 2.10.1.1). Genes: moeA (Pan44_43770, A0A517SJM3)
  adenylyl-molybdopterin + molybdate = Mo-molybdopterin + AMP + H(+) [RHEA:35047]
Member: GTP 3',8-cyclase (EC 4.1.99.22). Genes: moaA_3 (Pan44_41670, A0A517SJ43)
  GTP + AH2 + S-adenosyl-L-methionine = (8S)-3',8-cyclo-7,8-dihydroguanosine 5'-triphosphate + 5'-deoxyadenosine + L-methionine + A + H(+) [RHEA:49576]
Member: cyclic pyranopterin monophosphate synthase (EC 4.6.1.17). Genes: moaC (Pan44_08940, A0A517S9U6)
  (8S)-3',8-cyclo-7,8-dihydroguanosine 5'-triphosphate = cyclic pyranopterin phosphate + diphosphate [RHEA:49580]
Other members. Genes: Pan44_13930 (A0A517SBB6)
